DNA damage response > DNA damage sensing and signalling > DNA damage checkpoint activation > ATR-ATRIP DNA damage sensor complex > kinase component ATR
Lupinus albus, MapMan bin assignment (PLAZA 5.0)

Identifier: 14.1.3.1.1
Parent bin: DNA damage response > DNA damage sensing and signalling > DNA damage checkpoint activation > ATR-ATRIP DNA damage sensor complex

Genes assigned to this bin (1):
- Lalb_Chr06g0163781
